Organism: Eulacestoma nigropectus. Proteins placed by automatic annotation (unreviewed entries).

Member: aminocarboxymuconate-semialdehyde decarboxylase (EC 4.1.1.45). Genes: Acmsd (EULNIG_R05602, A0A7K8DNR9)
  (2Z,4Z)-2-amino-3-carboxymuconate 6-semialdehyde + H(+) = 2-aminomuconate 6-semialdehyde + CO2 [RHEA:16557]

Pathway: quinolate metabolism (secondary metabolite metabolism) in Eulacestoma nigropectus.
